MapMan bin: Photosynthesis > carbon dioxide-bicarbonate interconversion
Species: Lactuca sativa
Database: MapMan bin assignment (PLAZA 5.0)
Identifier: 1.5
Parent bin: Photosynthesis
Child terms with annotated genes: Photosynthesis > carbon dioxide-bicarbonate interconversion > alpha-type carbonic anhydrase (8); Photosynthesis > carbon dioxide-bicarbonate interconversion > beta-type carbonic anhydrase (6)

Photosynthesis > carbon dioxide-bicarbonate interconversion > alpha-type carbonic anhydrase (8):
Lsat_1_v5_gn_1_63880, Lsat_1_v5_gn_1_51381, Lsat_1_v5_gn_1_63920, Lsat_1_v5_gn_1_51421, Lsat_1_v5_gn_8_77340, Lsat_1_v5_gn_1_63840, Lsat_1_v5_gn_8_82241, Lsat_1_v5_gn_1_51401

Photosynthesis > carbon dioxide-bicarbonate interconversion > beta-type carbonic anhydrase (6):
Lsat_1_v5_gn_9_115681, Lsat_1_v5_gn_3_48361, Lsat_1_v5_gn_4_75300, Lsat_1_v5_gn_0_19321, Lsat_1_v5_gn_4_5700, Lsat_1_v5_gn_4_182521
